alpha-Linolenic acid metabolism in Leptospira sp. mild_001
Subsystem of 2838238.5 (emmamglass/PATHGENN), a genome-scale metabolic model of Leptospira sp. mild_001. It holds 3 reactions and 2 genes.
The model file names no subsystems; reactions are grouped by the subsystem or pathway that their identifiers have in BiGG, VMH, KEGG or MetaCyc, so a group may be only a fragment of its pathway.
Gene identifiers with a prefix, such as lil:LA_2689, appear to be sequence matches in KEGG and can belong to other species.

- (+)-7-Isojasmonic acid CoA + Acetyl-CoA <=> 3-Oxo-OPC4-CoA + CoA in the cytosol. rxn07689 (EC 2.3.1.16), encoded by lil:LA_2689 or lil:LA_4114.
- OPC6-CoA + Acetyl-CoA <=> 3-Oxo-OPC8-CoA + CoA in the cytosol. rxn07681 (EC 2.3.1.16), encoded by lil:LA_2689 or lil:LA_4114.
- OPC4-CoA + Acetyl-CoA <=> 3-Oxo-OPC6-CoA + CoA in the cytosol. rxn07685 (EC 2.3.1.16), encoded by lil:LA_2689 or lil:LA_4114.